Type IV secretion system in Ktedonobacterales bacterium

Genome GCA_030167145.1 (Chloroflexota); 3 of 18 orthologous groups present.

- VirB11, Type IV secretion system ATPase VirB11/Archaellum biosynthesis ATPase ArlI/FlaI (COG0630): OJF49_000593 (WIG57848.1, 288 aa)
- VirD4, Type IV secretion/DNA transfer system ATPase VirD4/TraG/TraD (COG3505): OJF49_000350 (WIG57605.1, 847 aa), OJF49_001045 (WIG58300.1, 767 aa)
- TraF, Type IV secretion/DNA transfer system protease TraF (COG4959): OJF49_000453 (WIG57708.1, 198 aa), OJF49_000454 (WIG57709.1, 212 aa)
Not found in this genome: VirB1 (COG6031), VirB2 (COG3838), VirB3 (COG3702), VirB4 (COG3451), VirB5 (COG6032), VirB6 (COG3704), VirB7 (COG6033), VirB8 (COG3736), VirB9 (COG3504), VirB10 (COG2948), VirD2 (COG3843), VirJ (COG3946), TrbD (COG5268), TrbF (COG3701), TrbL (COG3846)
